A KEGG organism pathway
Organism: Pseudomonas asturiensis (Prokaryotes > Bacteria > other Gammaproteobacteria > Pseudomonas)
Projected from a reference pathway through KEGG orthologs, so not all of it need apply to this organism.

Genes
- rpsA (N015_19245): 30S ribosomal protein S1 [K02945]
- rpsB (N015_07335): 30S ribosomal protein S2 [K02967]
- rpsC (N015_23620): 30S ribosomal protein S3 [K02982]
- rpsD (N015_23530): 30S ribosomal protein S4 [K02986]
- rpsE (N015_23565): 30S ribosomal protein S5 [K02988]
- rpsF (N015_03495): 30S ribosomal protein S6 [K02990]
- rpsG (N015_23670): 30S ribosomal protein S7 [K02992]
- rpsH (N015_23580): 30S ribosomal protein S8 [K02994]
- rpsI (N015_21910): 30S ribosomal protein S9 [K02996]
- rpsJ (N015_23655): 30S ribosomal protein S10 [K02946]
- rpsK (N015_23535): 30S ribosomal protein S11 [K02948]
- rpsL (N015_23675): 30S ribosomal protein S12 [K02950]
- rpsM (N015_23540): 30S ribosomal protein S13 [K02952]
- rpsN (N015_23585): 30S ribosomal protein S14 [K02954]
- rpsO (N015_04985): 30S ribosomal protein S15 [K02956]
- rpsP (N015_07020): 30S ribosomal protein S16 [K02959]
- rpsQ (N015_23605): 30S ribosomal protein S17 [K02961]
- rpsR (N015_03500): 30S ribosomal protein S18 [K02963]
- rpsS (N015_23630): 30S ribosomal protein S19 [K02965]
- rpsT (N015_22510): 30S ribosomal protein S20 [K02968]
- rpsU (N015_24020): 30S ribosomal protein S21 [K02970]
- rplA (N015_23700): 50S ribosomal protein L1 [K02863]
- rplB (N015_23635): 50S ribosomal protein L2 [K02886]
- rplC (N015_23650): 50S ribosomal protein L3 [K02906]
- rplD (N015_23645): 50S ribosomal protein L4 [K02926]
- rplE (N015_23590): 50S ribosomal protein L5 [K02931]
- rplF (N015_23575): 50S ribosomal protein L6 [K02933]
- rplL (N015_23690): 50S ribosomal protein L7/L12 [K02935]
- rplI (N015_03510): 50S ribosomal protein L9 [K02939]
- rplJ (N015_23695): 50S ribosomal protein L10 [K02864]
- rplK (N015_23705): 50S ribosomal protein L11 [K02867]
- rplM (N015_21915): 50S ribosomal protein L13 [K02871]
- rplN (N015_23600): 50S ribosomal protein L14 [K02874]
- rplO (N015_23555): 50S ribosomal protein L15 [K02876]
- rplP (N015_23615): 50S ribosomal protein L16 [K02878]
- rplQ (N015_23520): 50S ribosomal protein L17 [K02879]
- rplR (N015_23570): 50S ribosomal protein L18 [K02881]
- rplS (N015_07035): 50S ribosomal protein L19 [K02884]
- rplT (N015_15870): 50S ribosomal protein L20 [K02887]
- rplU (N015_22540): 50S ribosomal protein L21 [K02888]
- rplV (N015_23625): 50S ribosomal protein L22 [K02890]
- rplW (N015_23640): 50S ribosomal protein L23 [K02892]
- rplX (N015_23595): 50S ribosomal protein L24 [K02895]
- N015_05335: 50S ribosomal protein L25/general stress protein Ctc [K02897]
- rpmA (N015_22535): 50S ribosomal protein L27 [K02899]
- rpmB (N015_00120): 50S ribosomal protein L28 [K02902]
- rpmC (N015_23610): 50S ribosomal protein L29 [K02904]
- rpmD (N015_23560): 50S ribosomal protein L30 [K02907]
- rpmE (N015_02650): 50S ribosomal protein L31 [K02909]
- N015_20630: type B 50S ribosomal protein L31 [K02909]
- rpmF (N015_08730): 50S ribosomal protein L32 [K02911]
- rpmG (N015_00115): 50S ribosomal protein L33 [K02913]
- rpmH (N015_00790): 50S ribosomal protein L34 [K02914]
- rpmI (N015_15875): 50S ribosomal protein L35 [K02916]
- rpmJ (N015_23545): 50S ribosomal protein L36 [K02919]
- N015_01390: 16S ribosomal RNA [K01977]
- N015_04185: 16S ribosomal RNA [K01977]
- N015_11020: 16S ribosomal RNA [K01977]
- N015_23775: 16S ribosomal RNA [K01977]
- N015_05170: 16S ribosomal RNA [K01977]
- N015_23760: 23S ribosomal RNA [K01980]
- N015_01405: 23S ribosomal RNA [K01980]
- N015_05185: 23S ribosomal RNA [K01980]
- N015_11035: 23S ribosomal RNA [K01980]
- N015_04200: 23S ribosomal RNA [K01980]
- rrf (N015_01415): 5S ribosomal RNA [K01985]
- rrf (N015_01410): 5S ribosomal RNA [K01985]
- rrf (N015_05190): 5S ribosomal RNA [K01985]
- rrf (N015_11040): 5S ribosomal RNA [K01985]
- rrf (N015_23755): 5S ribosomal RNA [K01985]
- rrf (N015_04205): 5S ribosomal RNA [K01985]

The pathway described above: Ribosome - Pseudomonas asturiensis
KEGG pathway past03010
Class: Genetic Information Processing > Translation
